Organism: Mus musculus

Inferred computationally, by protein orthology, from the curated human pathway; names of forms and residue numbers follow that pathway's proteins.

Steps in order:

1. SMURF1 binds phosphorylated PARD6A
Equation: Tight Junction Complex:TGFB1:TGFBR2:p-TGFBR1:p-PARD6A:RHOA [cell junction] + SMURF1 [cytosol] => Tight Junction Complex:TGFB1:TGFBR2:p-TGFBR1:p-PARD6A:RHOA:SMURF1 [plasma membrane]
Where:
  Tight Junction Complex:TGFB1:TGFBR2:p-TGFBR1:p-PARD6A:RHOA = complex of TGFB1:TGFBR2:p-TGFBR1, Tight Junction Complex:p-PARD6A:RHOA
  TGFB1:TGFBR2:p-TGFBR1 = complex of TGFBR2 homodimer, p-TGFBR1, Dimeric TGFB1
  TGFBR2 homodimer = complex of 2 TGFBR2
  p-TGFBR1 = complex of 2 p-4S,T185,T186-TGFBR1 (Tgfbr1)
  p-4S,T185,T186-TGFBR1 (Tgfbr1): with O-phospho-L-serine at 165, O-phospho-L-threonine at 185, O-phospho-L-threonine at 186, O-phospho-L-serine at 187, O-phospho-L-serine at 189, O-phospho-L-serine at 191
  Dimeric TGFB1 = complex of 2 TGFB1
  Tight Junction Complex:p-PARD6A:RHOA = complex of Arhgef18, PARD3:p-PARD6A:PRKCZ, F11R, RHOA, CGN
  PARD3:p-PARD6A:PRKCZ = complex of PARD3, phospho-Pard6a, PRKCZ
  phospho-Pard6a: with O-phospho-L-serine at 345
  Tight Junction Complex:TGFB1:TGFBR2:p-TGFBR1:p-PARD6A:RHOA:SMURF1 = complex of Tight Junction Complex:TGFB1:TGFBR2:p-TGFBR1:p-PARD6A:RHOA, SMURF1
Evidence (PubMed): 15761148
Followed by: step 2

2. SMURF1 ubiquitinates RHOA
Equation: Tight Junction Complex:TGFB1:TGFBR2:p-TGFBR1:p-PARD6A:RHOA:SMURF1 [plasma membrane] + ubiquitin [cytosol] => Tight Junction Complex:TGFB1:TGFBR2:p-TGFBR1:p-PARD6A:Ub-RHOA:SMURF1 [cell junction]
Where:
  ubiquitin = any of Ubiquitin (Uba52), Ubiquitin (Ubb 1), Ubiquitin (Pps27a) (Rps27a), Rps27a(77-152), Ubiquitin (Ubc 1), Ubiquitin (Ubc 2), Ubiquitin (Ubc 3), Ubiquitin related 1 (Ubc r1), Ubiquitin (Ubc 4), Ubiquitin (Ubc 5), Ubiquitin (Ubc 6), Ubiquitin (Ubc 7), Ubiquitin (Ubc 8)
  Tight Junction Complex:TGFB1:TGFBR2:p-TGFBR1:p-PARD6A:Ub-RHOA:SMURF1 = complex of Tight Junction Complex:TGFB1:TGFBR2:p-TGFBR1:p-PARD6A:RHOA:SMURF1, ubiquitin
Evidence (PubMed): 15761148, 14657501
Followed by: step 3

3. Disassembly of tight junctions
Inputs: Tight Junction Complex:TGFB1:TGFBR2:p-TGFBR1:p-PARD6A:Ub-RHOA:SMURF1
Takes place in: cell junction
Evidence (PubMed): 15761148

Members (15): Arhgef18, Cgn, F11r, Pard3, Pard6a, Prkcz, Rhoa, Rps27a, Smurf1, Tgfb1, Tgfbr1, Tgfbr2, Uba52, Ubb, Ubc

Name of the pathway: TGF-beta receptor signaling in EMT (epithelial to mesenchymal transition)
Reactome R-MMU-2173791; GO: transforming growth factor beta receptor signaling pathway (GO:0007179)

Parent pathway: Signaling by TGF-beta Receptor Complex

Evidence (PubMed): 14657501, 15761148